Organism: Trochodendron aralioides
Source: MapMan bin assignment (PLAZA 5.0)

Genes assigned to this bin (3):
- TAR624G1044
- TAR626G0103
- TAR626G0742

MapMan bin: Photosynthesis > photophosphorylation > photosystem I > PS-I complex > component PsaK
Identifier: 1.1.4.2.11
Parent bin: Photosynthesis > photophosphorylation > photosystem I > PS-I complex
